Organism: Seonamhaeicola maritimus. Proteins placed by automatic annotation (unreviewed entries).

Sub-pathway: adenosylcobalamin from cob(II)yrinate a,c-diamide
Step 2 of 7: corrinoid adenosyltransferase (EC 2.5.1.17). Genes: FUA22_02865 (A0A5C7GK57)
  2 cob(II)alamin + reduced [electron-transfer flavoprotein] + 2 ATP = 2 adenosylcob(III)alamin + 2 triphosphate + oxidized [electron-transfer flavoprotein] + 3 H(+) [RHEA:28671]
  2 cob(II)yrinate a,c diamide + reduced [electron-transfer flavoprotein] + 2 ATP = 2 adenosylcob(III)yrinate a,c-diamide + 2 triphosphate + oxidized [electron-transfer flavoprotein] + 3 H(+) [RHEA:11528]

Pathway: adenosylcobalamin biosynthesis (cofactor biosynthesis) in Seonamhaeicola maritimus.
